Mismatch repair - Gluconacetobacter diazotrophicus PA1 5 (Brazil)
KEGG pathway gdi03430
Organism: Gluconacetobacter diazotrophicus PA1 5 (Brazil) (Prokaryotes > Bacteria > Alphaproteobacteria > Gluconacetobacter)
Genes are placed on KEGG's reference pathway by orthology. The organism may not use every step.
Class: Genetic Information Processing > Replication and repair

[Genes]
- mutS (GDI2079): DNA mismatch repair protein mutS [K03555]
- GDI3769: putative DNA mismatch repair protein MutS [K03555]
- mutL (GDI0592): putative DNA mismatch repair protein mutL [K03572]
- uvrD (GDI1988): putative DNA helicase II [K03657; EC 5.6.2.4]
- uvrD (GDI2889): putative DNA helicase II [K03657; EC 5.6.2.4]
- sbcB (GDI2897): putative exodeoxyribonuclease I [K01141; EC 3.1.11.1]
- xseA (GDI3519): putative exodeoxyribonuclease VII large subunit [K03601; EC 3.1.11.6]
- xseB (GDI1862): putative exodeoxyribonuclease VII small subunit [K03602; EC 3.1.11.6]
- GDI2107: putative exodeoxyribonuclease [K10857; EC 3.1.11.-]
- recJ (GDI1031): putative single-stranded-DNA-specific exonuclease recJ [K07462; EC 3.1.-.-]
- ssb (GDI2322): Single-stranded DNA-binding protein [K03111]
- GDI3912: SSB [K03111]
- dnaE (GDI3021): putative DNA polymerase III subunit alpha [K02337; EC 2.7.7.7]
- dnaN (GDI1772): DNA polymerase III subunit beta [K02338; EC 2.7.7.7]
- dnaX (GDI3468): putative DNA polymerase III tau subunit [K02343; EC 2.7.7.7]
- holA (GDI2395): putative DNA polymerase III, delta subunit [K02340; EC 2.7.7.7]
- holB (GDI1799): putative DNA polymerase III delta' subunit [K02341; EC 2.7.7.7]
- dnaQ (GDI2964): putative DNA polymerase III epsilon subunit [K02342; EC 2.7.7.7]
- GDI3318: putative DNA polymerase III [K02339; EC 2.7.7.7]
- ligA (GDI3200): putative DNA ligase [K01972; EC 6.5.1.2]
